# Nutrient uptake > phosphorus assimilation > phosphate homeostasis

Organism: Brassica oleracea
Source: MapMan bin assignment (PLAZA 5.0)

Nutrient uptake > phosphorus assimilation > phosphate homeostasis > E2 ubiquitin-conjugating protein (PHO2) (3):
BolC3t18037H, BolC4t27799H, BolC7t41090H

Nutrient uptake > phosphorus assimilation > phosphate homeostasis > E3 ubiquitin ligase (NLA) (5):
- BolC5t28930H
- BolC4t28200H
- BolC8t52825H
- BolC6t35987H
- BolC3t14962H

Identifier: 25.3.3
Parent bin: Nutrient uptake > phosphorus assimilation
Child terms with annotated genes: Nutrient uptake > phosphorus assimilation > phosphate homeostasis > E2 ubiquitin-conjugating protein (PHO2) (3); Nutrient uptake > phosphorus assimilation > phosphate homeostasis > E3 ubiquitin ligase (NLA) (5)
